Organism: Malus domestica
Source: MapMan bin assignment (PLAZA 5.0)

Component (11):
MD03G1004400, MD05G1106800, MD08G1210600, MD09G1049500, MD10G1111600, MD10G1111800, MD11G1005100, MD12G1004700, MD14G1003200, MD15G1398700, MD17G1049700

Component (13):
MD01G1201800, MD03G1080000, MD04G1143700, MD05G1269400, MD06G1082200, MD06G1226500, MD07G1270800, MD08G1012800, MD11G1084600, MD12G1158100, MD14G1103900, MD14G1235900, MD15G1011800

MapMan bin: Cytoskeleton organisation > microtubular network > alpha-beta-Tubulin heterodimer
Identifier: 20.1.1
Parent bin: Cytoskeleton organisation > microtubular network
Child terms with annotated genes: Cytoskeleton organisation > microtubular network > alpha-beta-Tubulin heterodimer > component alpha-Tubulin (11); Cytoskeleton organisation > microtubular network > alpha-beta-Tubulin heterodimer > component beta-Tubulin (13)
